Siroheme biosynthesis in Geotalea uraniireducens Rf4

Class: Porphyrin-containing compound metabolism. Proteins placed by automatic annotation (unreviewed entries).

Sub-pathway: sirohydrochlorin from precorrin-2
Step 1 of 1: precorrin-2 dehydrogenase (EC 1.3.1.76). Genes: Gura_0362 (A5GCW5)
  precorrin-2 + NAD(+) = sirohydrochlorin + NADH + 2 H(+) [RHEA:15613]

Not placed at a step:
Other members. Genes: Gura_0358 (A5GCY1)
